A KEGG organism pathway
Organism: Alienimonas californiensis (Prokaryotes > Bacteria > Planctomycetota > Alienimonas)
The steps and any description are KEGG's general ones. This genome's genes are matched to them by orthology.

Interactions and regulation (reference wiring, genes placed by orthology)
* Key: -> activation, -| inhibition, => induced expression, =| repressed expression, --- binding, -+- dissociation, ..> indirect effect, -/- lost interaction, ... state change.
* beta-Lactam antibiotics -| spoVD; ftsI; ttgG

Genes
* ttgG (CA12_24960): Toluene efflux pump periplasmic linker protein TtgG precursor [K03585]
* spoVD (CA12_30010): Stage V sporulation protein D [K05515; EC 3.4.16.4]
* ftsI (CA12_32640): Peptidoglycan D,D-transpeptidase FtsI [K03587; EC 3.4.16.4]

Name of this pathway: beta-Lactam resistance - Alienimonas californiensis
KEGG pathway acaf01501
Class: Human Diseases > Drug resistance: antimicrobial
